Mismatch repair - Candidatus Thiothrix singaporensis
KEGG pathway this03430
Organism: Candidatus Thiothrix singaporensis (Prokaryotes > Bacteria > other Gammaproteobacteria > Thiothrix)
Genes are placed on KEGG's reference pathway by orthology. The organism may not use every step.
Class: Genetic Information Processing > Replication and repair

[Genes]
* mutS (HZT40_08050): DNA mismatch repair protein MutS [K03555]
* mutL (HZT40_15495): DNA mismatch repair endonuclease MutL [K03572]
* uvrD (HZT40_20095): DNA helicase II [K03657; EC 5.6.2.4]
* ssb (HZT40_06565): single-stranded DNA-binding protein [K03111]
* ssb (HZT40_11335): single-stranded DNA-binding protein [K03111]
* dnaE (HZT40_05805): DNA polymerase III subunit alpha [K02337; EC 2.7.7.7]
* holA (HZT40_05330): DNA polymerase III subunit delta [K02340; EC 2.7.7.7]
* holB (HZT40_06820): DNA polymerase III subunit delta' [K02341; EC 2.7.7.7]
* HZT40_17535: 3'-5' exonuclease [K02342; EC 2.7.7.7]
* dnaQ (HZT40_02170): DNA polymerase III subunit epsilon [K02342; EC 2.7.7.7]
* HZT40_10840: 3'-5' exonuclease [K02342; EC 2.7.7.7]
* HZT40_09695: DNA polymerase III subunit chi [K02339; EC 2.7.7.7]
* ligA (HZT40_06070): NAD-dependent DNA ligase LigA [K01972; EC 6.5.1.2]
* HZT40_04255: hypothetical protein [K04802]
